Transport, extracellular in Pediococcus claussenii ATCC BAA 344
Subsystem of EMBL GEMs Pediococcus claussenii ATCC BAA 344, a genome-scale metabolic model of Pediococcus claussenii ATCC BAA 344. It holds 34 reactions and 16 genes.
The model file names no subsystems; reactions are grouped by the subsystem or pathway that their identifiers have in BiGG, VMH, KEGG or MetaCyc, so a group may be only a fragment of its pathway.

reaction | equation | compartment | EC | gene rule | PMID
Acetaldehyde reversible transport | Acetaldehyde [extracellular space] <=> Acetaldehyde [cytosol] | several | - | none (spontaneous) | -
2 oxoglutarate reversible transport via symport | 2-Oxoglutarate [extracellular space] + H+ [extracellular space] <=> 2-Oxoglutarate [cytosol] + H+ [cytosol] | several | - | - | -
L arganine reversible transport via proton symport | L-Arginine [extracellular space] + H+ [extracellular space] => L-Arginine [cytosol] + H+ [cytosol] | several | - | WP_014215874.1 | -
Butyrate transport via proton symport, reversible | Butyrate (n-C4:0) [extracellular space] + H+ [extracellular space] <=> Butyrate (n-C4:0) [cytosol] + H+ [cytosol] | several | - | - | -
Benzoate transport (diffusion) | Benzoate [extracellular space] <=> Benzoate [cytosol] | several | - | none (spontaneous) | -
Choline transport via proton symport | Choline [extracellular space] + H+ [extracellular space] <=> Choline [cytosol] + H+ [cytosol] | several | - | WP_050899603.1 | -
CO2 transporter via diffusion | CO2 [extracellular space] <=> CO2 [cytosol] | several | - | none (spontaneous) | -
Cytidine transport in via sodium symport | Cytidine [extracellular space] + Sodium [extracellular space] => Cytidine [cytosol] + Sodium [cytosol] | several | - | WP_014216092.1 | -
Deoxycytidine transport in via proton symport | Deoxycytidine [extracellular space] + H+ [extracellular space] => Deoxycytidine [cytosol] + H+ [cytosol] | several | - | - | -
Ethanolamine transport via diffusion  extracellular | Ethanolamine [extracellular space] <=> Ethanolamine [cytosol] | several | - | - | -
Glyceraldehyde facilitated diffusion | D-Glyceraldehyde [extracellular space] <=> D-Glyceraldehyde [cytosol] | several | - | WP_014214691.1 or WP_014216142.1 | -
Glycerol transport via channel | Glycerol [cytosol] <=> Glycerol [extracellular space] | several | - | WP_014214691.1 or WP_014215225.1 or WP_014216142.1 | -
Glycine reversible transport via proton symport | Glycine [extracellular space] + H+ [extracellular space] <=> Glycine [cytosol] + H+ [cytosol] | several | - | WP_014215242.1 | -
Guanine reversible transport via proton symport | Guanine [extracellular space] + H+ [extracellular space] => Guanine [cytosol] + H+ [cytosol] | several | - | WP_014214943.1 | -
H2O transport via diffusion | H2O [extracellular space] <=> H2O [cytosol] | several | - | WP_014214691.1 (can also be spontaneous) | -
H2St | Hydrogen sulfide [extracellular space] <=> Hydrogen sulfide [cytosol] | several | - | none (spontaneous) | -
Hypoxanthine reversible transport via proton symport | H+ [extracellular space] + Hypoxanthine [extracellular space] => H+ [cytosol] + Hypoxanthine [cytosol] | several | - | WP_014214943.1 | -
Potassium reversible transport  via proton symport | H+ [extracellular space] + Potassium [extracellular space] => H+ [cytosol] + Potassium [cytosol] | several | - | WP_014214810.1 | -
Lactose transport via proton symport | H+ [extracellular space] + Lactose [extracellular space] <=> H+ [cytosol] + Lactose [cytosol] | several | - | - | -
L lysine reversible transport via proton symport | H+ [extracellular space] + L-Lysine [extracellular space] => H+ [cytosol] + L-Lysine [cytosol] | several | - | WP_014215745.1 | -
Sodium proton antiporter  HNA is 11 | Sodium [cytosol] + H+ [extracellular space] => H+ [cytosol] + Sodium [extracellular space] | several | - | WP_014215896.1 or WP_014216261.1 | -
Sodium proton antiporter (H:NA is 1.5) | 2 Sodium [cytosol] + 3 H+ [extracellular space] => 3 H+ [cytosol] + 2 Sodium [extracellular space] | several | - | WP_014215896.1 or WP_014216034.1 | -
Ammonia reversible transport | Ammonium [extracellular space] <=> Ammonium [cytosol] | several | - | none (spontaneous) | -
NMN permease | NMN [extracellular space] => NMN [cytosol] | several | - | WP_014214847.1 | -
O2 transport  diffusion | O2 [extracellular space] <=> O2 [cytosol] | several | - | none (spontaneous) | -
Pantothenate reversible transport via proton symport | H+ [extracellular space] + (R)-Pantothenate [extracellular space] <=> H+ [cytosol] + (R)-Pantothenate [cytosol] | several | - | - | -
Putrescine/ornithine antiporter | Ornithine [cytosol] + Putrescine [extracellular space] <=> Putrescine [cytosol] + Ornithine [extracellular space] | several | - | WP_014215676.1 | -
Spermidine transport out via proton antiport | Spermidine [cytosol] + H+ [extracellular space] => H+ [cytosol] + Spermidine [extracellular space] | several | - | WP_014214742.1 | -
Succinate transport out via proton antiport | Succinate [cytosol] + H+ [extracellular space] => H+ [cytosol] + Succinate [extracellular space] | several | - | - | -
Thymidine transport in via sodium symport | Sodium [extracellular space] + Thymidine [extracellular space] => Sodium [cytosol] + Thymidine [cytosol] | several | - | WP_014216092.1 | -
Thiamine transport in via proton symport | H+ [extracellular space] + Thiamin [extracellular space] => H+ [cytosol] + Thiamin [cytosol] | several | - | - | -
Urea transport via facilitate diffusion | Urea [extracellular space] <=> Urea [cytosol] | several | - | WP_014214691.1 or WP_014216142.1 | -
Uridine transport in via sodium symport | Sodium [extracellular space] + Uridine [extracellular space] => Sodium [cytosol] + Uridine [cytosol] | several | - | WP_014216092.1 | -
Xanthosine transport in via proton symport | H+ [extracellular space] + Xanthosine [extracellular space] <=> H+ [cytosol] + Xanthosine [cytosol] | several | - | - | -